One subsystem of Paraburkholderia_fungorum_MAG_03_testmultiplegenomes (TheMEMOLab/SalmonMicrobialGenomeAtlas_SMGA), a genome-scale metabolic model of Paraburkholderia fungorum: 3 reactions and 3 genes.
The model file names no subsystems; reactions are grouped by the subsystem or pathway that their identifiers have in BiGG, VMH, KEGG or MetaCyc, so a group may be only a fragment of its pathway.

- L-Glutamate ⇌ D-Glutamate in the cytosol. glutamate racemase (EC 5.1.1.3), encoded by Paraburkholderia_fungorum_MAG_03__testmultiplegenomes.RAST.CDS.4560.
- ATP + D-Glutamate + UDP-N-acetylmuramoyl-L-alanine → H+ + ADP + Phosphate + UDP-N-acetylmuramoyl-L-alanyl-D-glutamate in the cytosol. UDP N acetylmuramoyl L alanine D glutamate ligaseADP forming (EC 6.3.2.9), encoded by Paraburkholderia_fungorum_MAG_03__testmultiplegenomes.RAST.CDS.298.
- ATP + L-Alanine + UDP-N-acetylmuramate → H+ + ADP + Phosphate + UDP-N-acetylmuramoyl-L-alanine in the cytosol. UDP N acetylmuramate L alanine ligase ADP forming (EC 6.3.2.8), encoded by Paraburkholderia_fungorum_MAG_03__testmultiplegenomes.RAST.CDS.301.

Subsystem: D-Glutamine and D-glutamate metabolism